Organism: Dictyostelium discoideum

Inferred computationally, by protein orthology, from the curated human pathway; names of forms and residue numbers follow that pathway's proteins.

Steps:

Reaction 1: Activation of conventional Protein Kinase C
Equation: DAG [plasma membrane] + PS [plasma membrane] + Ca2+ [cytosol] + Protein Kinase C, conventional [cytosol] => Activated conventional protein kinase C [plasma membrane]
Activators (+): DAG [plasma membrane]
Where:
  DAG = 1,2-diacyl-sn-glycerol
  PS = 3-sn-phosphatidyl-L-serine
  Protein Kinase C, conventional = any of Homologues of PRKCA, Homologues of PRKCB, Homologues of PRKCG
  Homologues of PRKCA = any of PRKCA (pkbA), PRKCA (DDB_G0288795)
  Homologues of PRKCB = any of PRKCB (pkbA), PRKCB (DDB_G0288795)
  Homologues of PRKCG = any of PRKCG (pkbA), PRKCG (DDB_G0288795)
  Activated conventional protein kinase C = any of Activated PKC alpha, Activated PKC beta, Activated PKC gamma
  Activated PKC alpha = complex of DAG, PS, 2 Ca2+, Homologues of PRKCA
  Activated PKC beta = complex of DAG, Homologues of PRKCB, PS, 3 Ca2+
  Activated PKC gamma = complex of DAG, Homologues of PRKCG, PS, 3 Ca2+
PMID: 19033211, 9814702, 9601053
Follows, from another pathway: Transport of Ca++ from platelet dense tubular system to cytoplasm; P2X1-mediated entry of Ca++ from plasma; PLC gamma 2-mediated PIP2 hydrolysis; PLC-beta hydrolyses PIP2 to DAG and IP3
Leads on, in another pathway, to: Phosphorylation of Syntaxin-4; Phosphorylation of Platelet Sec-1

Genes (sub-pathways included) (59): DDB_G0267974, DDB_G0268156, DDB_G0268758, DDB_G0268890, DDB_G0269600, DDB_G0272218, DDB_G0274385, DDB_G0276317, DDB_G0281889, DDB_G0282287, DDB_G0282859, DDB_G0282977, DDB_G0283859, DDB_G0284679, DDB_G0287201, DDB_G0288133, DDB_G0288795, DDB_G0291191, DDB_G0294577, abcC5, abpA, abpD, act1, act10, act17, act18, act22, act23, act24, act25, act26, act27, act28, act3, act31, act33, aip1, chid1, cprA, cyri, fba, fia, fip-2, gtpbp1, lmpA, lmpB, lmpC, nxnA, nxnB, pkbA, sadA, sec1, sodA, syn1A, syn1B, talB, triA, tubA, vti1A

Name of the pathway: Response to elevated platelet cytosolic Ca2+
Reactome R-DDI-76005

Parent pathway: Platelet activation, signaling and aggregation
Child pathways:
- Disinhibition of SNARE formation
- Platelet degranulation

PMID: 8424766